A KEGG organism pathway
Organism: Blastomonas fulva (Prokaryotes > Bacteria > Alphaproteobacteria > Blastomonas)
Genes are placed on KEGG's reference pathway by orthology. The organism may not use every step.

Genes:
  B5J99_07220: endonuclease III [K10773; EC 3.2.2.-, 4.2.99.18]
  B5J99_07850: uracil-DNA glycosylase [K03648; EC 3.2.2.27]
  B5J99_08700: A/G-specific adenine glycosylase [K03575; EC 3.2.2.31]
  B5J99_07265: DNA-formamidopyrimidine glycosylase [K10563; EC 3.2.2.23, 4.2.99.18]
  B5J99_17165: DNA glycosylase [K01247; EC 3.2.2.21]
  B5J99_14215: hypothetical protein [K21929; EC 3.2.2.27]
  B5J99_17040: uracil-DNA glycosylase [K21929; EC 3.2.2.27]
  B5J99_17480: uracil-DNA glycosylase [K21929; EC 3.2.2.27]
  B5J99_04335: exodeoxyribonuclease III [K01142; EC 3.1.11.2]
  B5J99_06760: exodeoxyribonuclease III [K01142; EC 3.1.11.2]
  B5J99_15060: DNA polymerase I [K02335; EC 2.7.7.7]
  B5J99_15755: single-stranded-DNA-specific exonuclease RecJ [K07462; EC 3.1.-.-]
  B5J99_01840: DNA ligase (NAD(+)) LigA [K01972; EC 6.5.1.2]

Name of this pathway: Base excision repair - Blastomonas fulva
KEGG pathway bfw03410
Class: Genetic Information Processing > Replication and repair

Base excision repair (BER) is the predominant DNA damage repair pathway for the processing of small base lesions, derived from oxidation and alkylation damages. BER is normally defined as DNA repair initiated by lesion-specific DNA glycosylases and completed by either of the two sub-pathways: short-patch BER where only one nucleotide is replaced and long-patch BER where 2-13 nucleotides are replaced. Each sub-pathway of BER relies on the formation of protein complexes that assemble at the site of the DNA lesion and facilitate repair in a coordinated fashion. This process of complex formation appears to provide an increase in specificity and efficiency to the BER pathway, thereby facilitating the maintenance of genome integrity by preventing the accumulation of highly toxic repair intermediates.
